Target: F1MAE8
Organism: Rattus norvegicus (translated from human by orthology)
Evidence: text mining, prediction, high-throughput screens or automatic expansion of pathway diagrams; not curated as such by hand
Identifier: F1MAE8

Text-mined or predicted regulation:
- Otx2 induces transcription of F1MAE8 [ExTRI; PMID 23364326]
- Transcription factors without a cited paper, each regulates transcription of F1MAE8: A0A8I5ZMQ8 [ENCODE-proximal, PAZAR, DoRothEA confidence D]; E2f4, Egr1, Hnf4a, Prdm14 [PAZAR, DoRothEA confidence D]; Rad21, Suz12 [ENCODE-proximal]